Organism: Bactrocera dorsalis. Proteins placed by automatic annotation (unreviewed entries).

Sub-pathway: protein N(6)-(lipoyl)lysine from octanoyl-[acyl-carrier-protein]
Step 1 of 2: lipoyl(octanoyl) transferase (EC 2.3.1.181). Genes: LOC105231745 (A0A6I9W3T8)
  octanoyl-[ACP] + L-lysyl-[protein] = N(6)-octanoyl-L-lysyl-[protein] + holo-[ACP] + H(+) [RHEA:17665]
Step 2 of 2: lipoyl synthase (EC 2.8.1.8). Genes: LOC105227830 (A0A6I9VP55)
  [[Fe-S] cluster scaffold protein carrying a second [4Fe-4S](2+) cluster] + N(6)-octanoyl-L-lysyl-[protein] + 2 oxidized [2Fe-2S]-[ferredoxin] + 2 S-adenosyl-L-methionine + 4 H(+) = [[Fe-S] cluster scaffold protein] + N(6)-[(R)-dihydrolipoyl]-L-lysyl-[protein] + 4 Fe(3+) + 2 hydrogen sulfide + 2 5'-deoxyadenosine + 2 L-methionine + 2 reduced [2Fe-2S]-[ferredoxin] [RHEA:16585]

Pathway: protein lipoylation via endogenous pathway (protein modification) in Bactrocera dorsalis.
